FMN biosynthesis in Lachancea meyersii CBS 8951

Class: Cofactor biosynthesis. Proteins placed by automatic annotation (unreviewed entries).

Other members. Genes: LAME_0D08372G (A0A1G4JAA2)
